A KEGG organism pathway
Organism: Paenibacillus urinalis (Prokaryotes > Bacteria > Bacilli > Paenibacillus)
Genes are placed on KEGG's reference pathway by orthology. The organism may not use every step.

## Reactions
* 1-Hydroxymethylnaphthalene => 1-Naphthaldehyde. 1-Hydroxymethylnaphthalene + NAD+ <=> 1-Naphthaldehyde + NADH + H+ (R06917, EC 1.1.1.1). Catalysed by S-(hydroxymethyl)glutathione dehydrogenase / alcohol dehydrogenase: PUW25_15795; acetaldehyde dehydrogenase / alcohol dehydrogenase: adhE (PUW25_17570).
* (2-Naphthyl)methanol => 2-Naphthaldehyde. (2-Naphthyl)methanol + NAD+ <=> 2-Naphthaldehyde + NADH + H+ (R06927, EC 1.1.1.1). Catalysed by S-(hydroxymethyl)glutathione dehydrogenase / alcohol dehydrogenase: PUW25_15795; acetaldehyde dehydrogenase / alcohol dehydrogenase: adhE.

This pathway is Naphthalene degradation - Paenibacillus urinalis.
KEGG pathway pui00626
Class: Metabolism > Xenobiotics biodegradation and metabolism
